Organism: Rudanella paleaurantiibacter. Proteins placed by automatic annotation (unreviewed entries).

Sub-pathway: L-leucine from 3-methyl-2-oxobutanoate
Step 2 of 4: 3-isopropylmalate dehydratase (EC 4.2.1.33). Genes: leuD (F5984_06330, A0A7J5U237), leuC (F5984_06335, A0A7J5U2H4)
  (2R,3S)-3-isopropylmalate = (2S)-2-isopropylmalate [RHEA:32287]
Step 3 of 4: 3-isopropylmalate dehydrogenase (EC 1.1.1.85). Genes: leuB (F5984_06320, A0A7J5U473)
  (2R,3S)-3-isopropylmalate + NAD(+) = 4-methyl-2-oxopentanoate + CO2 + NADH [RHEA:32271]
Step 4 of 4: branched-chain-amino-acid transaminase (EC 2.6.1.42). Genes: F5984_18145 (A0A7J5TWH4)
  L-leucine + 2-oxoglutarate = 4-methyl-2-oxopentanoate + L-glutamate [RHEA:18321]
  L-valine + 2-oxoglutarate = 3-methyl-2-oxobutanoate + L-glutamate [RHEA:24813]
  L-isoleucine + 2-oxoglutarate = (S)-3-methyl-2-oxopentanoate + L-glutamate [RHEA:24801]

Pathway: L-leucine biosynthesis (amino-acid biosynthesis) in Rudanella paleaurantiibacter.
